Acetyl-CoA biosynthesis in Mycobacterium simiae

Class: Metabolic intermediate biosynthesis. Proteins placed by automatic annotation (unreviewed entries).

Sub-pathway: acetyl-CoA from acetate
Step 1 of 2: acetate kinase (EC 2.7.2.1). Genes: ackA (B5M45_12715, A0A1X0Y7M8), ackA (F0Q45_05480, A0A5B1BQV0)
  acetate + ATP = acetyl phosphate + ADP [RHEA:11352]
Step 2 of 2: phosphate acetyltransferase (EC 2.3.1.8). Genes: B5M45_12720 (A0A1X0Y7T1), F0Q45_05475 (A0A5B1BR40)
  acetyl-CoA + phosphate = acetyl phosphate + CoA [RHEA:19521]
